One subsystem of 2025494.3 (emmamglass/ProbioticsAndWomensHealth), a genome-scale metabolic model of Anaerostipes hominis (ex Lee et al. 2021): 15 reactions and 11 genes.
The model file names no subsystems; reactions are grouped by the subsystem or pathway that their identifiers have in BiGG, VMH, KEGG or MetaCyc, so a group may be only a fragment of its pathway.
Gene identifiers with a prefix, such as acac:EYQ97_08615, appear to be sequence matches in KEGG and can belong to other species.

1. (E)-4-hydroxy-3-methylbut-2-en-1-yl-diphosphate:oxidized ferredoxin, EC 1.17.7.1
   2-C-methyl-D-erythritol2-4-cyclodiphosphate + 2 H+ + 2 Reducedferredoxin ⇌ H2O + 1-Hydroxy-2-methyl-2-butenyl 4-diphosphate + 2 Oxidizedferredoxin  (cytosol)
   Genes: acac:EYQ97_08615

2. (E)-4-hydroxy-3-methylbut-2-en-1-yl diphosphate reductase, EC 1.17.1.2
   1-Hydroxy-2-methyl-2-butenyl 4-diphosphate + NADH + H+ → DMAPP + H2O + NAD  (cytosol)
   Genes: sth:STH1670 or piv:NCTC13079_00754

3. (2E,6E)-farnesyl diphosphate synthetase, EC 2.5.1.1
   Isopentenyldiphosphate + DMAPP → PPi + H+ + Geranyldiphosphate  (cytosol)
   Genes: acac:EYQ97_09625

4. (2E,6E)-farnesyl diphosphate synthase, EC 2.5.1.10
   Geranyldiphosphate + Isopentenyldiphosphate → Farnesyldiphosphate + PPi + H+  (cytosol)
   Genes: acac:EYQ97_09625

5. Trans,Trans-Farnesyl-Diphosphate:Isopentenyl-Diphosphate Farnesyltranstransferase, EC 2.5.1.29
   Isopentenyldiphosphate + Farnesyldiphosphate → Geranylgeranyl diphosphate + PPi + H+  (cytosol)
   Genes: acac:EYQ97_09625

6. Heppp Synthase, EC 2.5.1.30
   4 Isopentenyldiphosphate + Farnesyldiphosphate → all-trans-Heptaprenyl diphosphate + 4 PPi + 4 H+  (cytosol)
   Genes: acac:EYQ97_12985 or sth:STH903

7. Isopentenylpyrophosphate Isomerase, EC 5.3.3.2
   Isopentenyldiphosphate ⇌ DMAPP  (cytosol)
   Genes: ten:LPB136_04475

8. (E)-4-hydroxy-3-methylbut-2-en-1-yl diphosphate reductase, EC 1.17.1.2
   NADPH + H+ + 1-Hydroxy-2-methyl-2-butenyl 4-diphosphate → Isopentenyldiphosphate + H2O + NADP  (cytosol)
   Genes: sth:STH1670 or piv:NCTC13079_00754

9. Di-Trans,Poly-Cis-Decaprenyl-Diphosphate:Isopentenyl-Diphosphate, EC 2.5.1.31
   trans,trans,cis-Geranylgeranyl diphosphate + 7 Isopentenyldiphosphate → Bactoprenyl diphosphate + 7 PPi + 7 H+  (cytosol)
   Genes: acac:EYQ97_08635

10. Isopentenyl Phosphate Kinase, EC 2.7.4.-, 2.7.4.26
   Isopentenyl phosphate + ATP + H+ ⇌ ADP + Isopentenyldiphosphate  (cytosol)

11. 2-C-methyl-D-erythritol 2,4-cyclodiphosphate synthase, EC 4.6.1.12
   CMP + 2-C-methyl-D-erythritol2-4-cyclodiphosphate → 2-phospho-4--cytidine5-diphospho-2-C-methyl-D-erythritol  (cytosol)
   Genes: acac:EYQ97_12515

12. Cdp-Me Kinase, EC 2.7.1.148
   4--cytidine5-diphospho-2-C-methyl-D-erythritol + ATP ⇌ ADP + H+ + 2-phospho-4--cytidine5-diphospho-2-C-methyl-D-erythritol  (cytosol)
   Genes: acac:EYQ97_00285

13. 1-Deoxy-D-xylulose-5-phosphate isomeroreductase, EC 1.1.1.267
   2-C-methyl-D-erythritol4-phosphate + NADP ⇌ NADPH + H+ + 1-deoxy-D-xylulose5-phosphate  (cytosol)
   Genes: acac:EYQ97_08625

14. (R)-Mevalonate:NADP+ oxidoreductase (CoA acylating), EC 1.1.1.34
   Mevalonic acid + 2 NADP + CoA ⇌ HMG-CoA + 2 NADPH + 2 H+  (cytosol)

15. ATP:(R)-mevalonate 5-phosphotransferase, EC 2.7.1.36
   ATP + Mevalonic acid ⇌ 5-phosphomevalonate + ADP + H+  (cytosol)

Subsystem: Terpenoid backbone biosynthesis